Protoheme biosynthesis in Paenibacillus tianmuensis

Class: Porphyrin-containing compound metabolism. Proteins placed by automatic annotation (unreviewed entries).

Member: coproporphyrinogen III oxidase (coproporphyrin-forming) (EC 1.3.3.15). Genes: SAMN04487970_100869 (A0A1G4QPM6)
  coproporphyrinogen III + 3 O2 = coproporphyrin III + 3 H2O2 [RHEA:43436]
Member: coproporphyrin ferrochelatase (EC 4.99.1.9). Genes: cpfC (SAMN04487970_100870, A0A1G4QPD2)
  Fe-coproporphyrin III + 2 H(+) = coproporphyrin III + Fe(2+) [RHEA:49572]
